One subsystem of Lelliottia_amnigena_S18_bc18_testmultiplegenomes (TheMEMOLab/SalmonMicrobialGenomeAtlas_SMGA), a genome-scale metabolic model of Lelliottia amnigena: 13 reactions and 11 genes.

1. ATP:2-deoxy-5-hydroxymethylcytidine-5-diphosphate phosphotransferase
   2-Deoxy-5-hydroxymethylcytidine-5-diphosphate + ATP ⇌ 2-Deoxy-5-hydroxymethylcytidine-5-triphosphate + ADP  (cytosol)
   Genes: Lelliottia_amnigena_S18_bc18__testmultiplegenomes.RAST.CDS.1458

2. Cytosine Deaminase, EC 3.5.4.1
   cytosine + H2O + H+ → Ammonium + uracil  (cytosol)
   Genes: Lelliottia_amnigena_S18_bc18__testmultiplegenomes.RAST.CDS.2401

3. Pyrimidine-Nucleoside Phosphorylase (Uracil), EC 2.4.2.2, 2.4.2.3
   phosphate + Uridine ⇌ alpha-D-Ribose 1-phosphate + uracil  (cytosol)
   Genes: Lelliottia_amnigena_S18_bc18__testmultiplegenomes.RAST.CDS.2617

4. DUTP Diphosphatase, EC 3.6.1.-, 3.6.1.23, 3.6.1.9
   dUTP + H2O → dUMP + H+ + Diphosphate  (cytosol)
   Genes: Lelliottia_amnigena_S18_bc18__testmultiplegenomes.RAST.CDS.2966

5. 5-Nucleotidase (dUMP), EC 3.1.3.5, 3.1.3.89
   dUMP + H2O → Deoxyuridine + phosphate  (cytosol)
   Genes: Lelliottia_amnigena_S18_bc18__testmultiplegenomes.RAST.CDS.1758 or Lelliottia_amnigena_S18_bc18__testmultiplegenomes.RAST.CDS.1758 or (Lelliottia_amnigena_S18_bc18__testmultiplegenomes.RAST.CDS.3923 or Lelliottia_amnigena_S18_bc18__testmultiplegenomes.RAST.CDS.4380) or (Lelliottia_amnigena_S18_bc18__testmultiplegenomes.RAST.CDS.2664 or Lelliottia_amnigena_S18_bc18__testmultiplegenomes.RAST.CDS.1437 or Lelliottia_amnigena_S18_bc18__testmultiplegenomes.RAST.CDS.1758)

6. 5-Methylcytosine aminohydrolase
   5-Methylcytosine + H2O + H+ → Ammonium + Thymine  (cytosol)
   Genes: Lelliottia_amnigena_S18_bc18__testmultiplegenomes.RAST.CDS.2401

7. Thymidine Phosphorylase, EC 2.4.2.2, 2.4.2.4
   phosphate + Thymidine ⇌ 2-Deoxy-D-ribose 1-phosphate + Thymine  (cytosol)
   Genes: Lelliottia_amnigena_S18_bc18__testmultiplegenomes.RAST.CDS.3497

8. 5-Nucleotidase (UMP), EC 3.1.3.5
   H2O + UMP → phosphate + Uridine  (cytosol)
   Genes: (Lelliottia_amnigena_S18_bc18__testmultiplegenomes.RAST.CDS.1437 or Lelliottia_amnigena_S18_bc18__testmultiplegenomes.RAST.CDS.2664 or Lelliottia_amnigena_S18_bc18__testmultiplegenomes.RAST.CDS.1758) or (Lelliottia_amnigena_S18_bc18__testmultiplegenomes.RAST.CDS.3923 or Lelliottia_amnigena_S18_bc18__testmultiplegenomes.RAST.CDS.4380) or Lelliottia_amnigena_S18_bc18__testmultiplegenomes.RAST.CDS.1758

9. 5-Nucleotidase (dCMP), EC 3.1.3.5, 3.1.3.89
   dCMP + H2O → Deoxycytidine + phosphate  (cytosol)
   Genes: Lelliottia_amnigena_S18_bc18__testmultiplegenomes.RAST.CDS.1758 or (Lelliottia_amnigena_S18_bc18__testmultiplegenomes.RAST.CDS.3923 or Lelliottia_amnigena_S18_bc18__testmultiplegenomes.RAST.CDS.4380) or (Lelliottia_amnigena_S18_bc18__testmultiplegenomes.RAST.CDS.1758 or Lelliottia_amnigena_S18_bc18__testmultiplegenomes.RAST.CDS.2664 or Lelliottia_amnigena_S18_bc18__testmultiplegenomes.RAST.CDS.1437)

10. Deoxycytidine Deaminase, EC 3.5.4.5
   Deoxycytidine + H2O + H+ → Deoxyuridine + Ammonium  (cytosol)
   Genes: Lelliottia_amnigena_S18_bc18__testmultiplegenomes.RAST.CDS.1161

11. 5-Nucleotidase (CMP), EC 3.1.3.5, 3.1.3.91
   CMP + H2O → Cytidine + phosphate  (cytosol)
   Genes: (Lelliottia_amnigena_S18_bc18__testmultiplegenomes.RAST.CDS.1758 or Lelliottia_amnigena_S18_bc18__testmultiplegenomes.RAST.CDS.2664 or Lelliottia_amnigena_S18_bc18__testmultiplegenomes.RAST.CDS.1437) or (Lelliottia_amnigena_S18_bc18__testmultiplegenomes.RAST.CDS.4380 or Lelliottia_amnigena_S18_bc18__testmultiplegenomes.RAST.CDS.3923) or Lelliottia_amnigena_S18_bc18__testmultiplegenomes.RAST.CDS.1758

12. Cytidine Deaminase, EC 3.5.4.5
   Cytidine + H2O + H+ → Ammonium + Uridine  (cytosol)
   Genes: Lelliottia_amnigena_S18_bc18__testmultiplegenomes.RAST.CDS.1161

13. 5-Nucleotidase (dTMP), EC 3.1.3.35, 3.1.3.5, 3.1.3.89
   dTMP + H2O → phosphate + Thymidine  (cytosol)
   Genes: (Lelliottia_amnigena_S18_bc18__testmultiplegenomes.RAST.CDS.1437 or Lelliottia_amnigena_S18_bc18__testmultiplegenomes.RAST.CDS.2664 or Lelliottia_amnigena_S18_bc18__testmultiplegenomes.RAST.CDS.1758) or (Lelliottia_amnigena_S18_bc18__testmultiplegenomes.RAST.CDS.4380 or Lelliottia_amnigena_S18_bc18__testmultiplegenomes.RAST.CDS.3923) or Lelliottia_amnigena_S18_bc18__testmultiplegenomes.RAST.CDS.1758

Subsystem: Pyrimidine catabolism